Urea cycle in Schinkia azotoformans LMG 9581

Class: Nitrogen metabolism. Proteins placed by automatic annotation (unreviewed entries).

Sub-pathway: L-ornithine and urea from L-arginine
Step 1 of 1: arginase (EC 3.5.3.1). Genes: BAZO_01252 (K6DPX6)
  L-arginine + H2O = urea + L-ornithine [RHEA:20569]
